Inositol phosphate metabolism - Acinetobacter junii
KEGG pathway ajn00562
Organism: Acinetobacter junii (Prokaryotes > Bacteria > other Gammaproteobacteria > Acinetobacter)
The steps and any description are KEGG's general ones. This genome's genes are matched to them by orthology.
Only part of this genome's gene assignments is listed here.
Class: Metabolism > Carbohydrate metabolism

## Reactions
- Glycerone phosphate => D-Glyceraldehyde 3-phosphate. D-Glyceraldehyde 3-phosphate <=> Glycerone phosphate (R01015, EC 5.3.1.1). Catalysed by triosephosphate isomerase (TIM): BVL33_15775.
